Organism: Luteimonas aestuarii. Proteins placed by automatic annotation (unreviewed entries).

Member: gamma-glutamyltransferase (EC 2.3.2.2); glutathione gamma-glutamate hydrolase (EC 3.4.19.13). Genes: ggt (E2F46_15415, A0A4R5TJ19)
  an N-terminal (5-L-glutamyl)-[peptide] + an alpha-amino acid = 5-L-glutamyl amino acid + an N-terminal L-alpha-aminoacyl-[peptide] [RHEA:23904]
  an S-substituted glutathione + H2O = an S-substituted L-cysteinylglycine + L-glutamate [RHEA:59468]
  glutathione + H2O = L-cysteinylglycine + L-glutamate [RHEA:28807]
Member: glutathione gamma-glutamate hydrolase (EC 3.4.19.13); gamma-glutamyltransferase (EC 2.3.2.2). Genes: ggt (E2F46_09935, A0A4R5TMK6)
  glutathione + H2O = L-cysteinylglycine + L-glutamate [RHEA:28807]
  an N-terminal (5-L-glutamyl)-[peptide] + an alpha-amino acid = 5-L-glutamyl amino acid + an N-terminal L-alpha-aminoacyl-[peptide] [RHEA:23904]
  an S-substituted glutathione + H2O = an S-substituted L-cysteinylglycine + L-glutamate [RHEA:59468]
Member: glutathione gamma-glutamate hydrolase (EC 3.4.19.13); gamma-glutamyltransferase (EC 2.3.2.2). Genes: ggt (E2F46_06075, A0A4V3AMA4)
  an S-substituted glutathione + H2O = an S-substituted L-cysteinylglycine + L-glutamate [RHEA:59468]
  glutathione + H2O = L-cysteinylglycine + L-glutamate [RHEA:28807]
  an N-terminal (5-L-glutamyl)-[peptide] + an alpha-amino acid = 5-L-glutamyl amino acid + an N-terminal L-alpha-aminoacyl-[peptide] [RHEA:23904]

Pathway: glutathione metabolism (sulfur metabolism) in Luteimonas aestuarii.
